Clusters of the STRING functional association network
Organism: Saccharomyces cerevisiae
Each line gives the genes, then the name.

SIF2, SNT1, CPR1, SUM1, HOS2, NDT80, HOS4, IME2, SET3, HST1, RFM1 -> Set3 complex, and Positive regulation of DNA-templated DNA replication initiation
SIF2, SNT1, HOS2, HOS4, SET3 -> Set3 complex
TAF5, TAF2, KIN28, TFB5, TAF12, TFB1, TFB3, SPT15, TFG2, TAF1, SSL2, CTK2, TFA1, TOA2, CTK1, TFA2, SSL1, BUR2, TAF11, TAF13, CTK3, TAF8, TAF4, TAF7, TAF9, TOA1, TFB6, TAF3, TFB2, TAF14, CCL1, TFB4, SUA7, SGV1 -> Basal transcription factors, and Nuclear cyclin-dependent protein kinase holoenzyme complex
KIN28, TFB5, TFB1, TFB3, SSL2, CTK2, TFA1, CTK1, TFA2, SSL1, BUR2, CTK3, TFB6, TFB2, CCL1, TFB4, SGV1 -> Carboxy-terminal domain protein kinase complex
KIN28, TFB5, TFB1, TFB3, SSL2, TFA1, TFA2, SSL1, TFB6, TFB2, CCL1, TFB4 -> Transcription factor TFIIH holo complex
KIN28, TFB1, TFA2, SSL1, CCL1 -> Regulation of Atg1/ULK1 kinase complex assembly, and BSD domain
CTK2, CTK1, BUR2, CTK3, SGV1 -> Nuclear cyclin-dependent protein kinase holoenzyme complex
TAF5, TAF2, TAF12, SPT15, TFG2, TAF1, TOA2, TAF11, TAF13, TAF8, TAF4, TAF7, TAF9, TOA1, TAF3, TAF14, SUA7 -> Transcription factor TFIID complex, and Transcription factor TFIIA complex
TAF5, TAF2, TAF12, SPT15, TAF1, TAF11, TAF13, TAF8, TAF4, TAF7, TAF9, TAF3 -> Transcription factor TFIID complex
SPT15, TAF1, TAF11, TAF13, TAF4, TAF7, TAF9 -> Transcription factor TFIID complex
TAF5, TAF2, TAF12, TAF8, TAF3 -> Transcription factor TFIID complex
TFG2, TOA2, TOA1, TAF14, SUA7 -> Transcription factor TFIIA complex, and Transcription factor TFIIF complex
RPB5, PAF1, RPO21, RPB7, RTR1, DST1, RPB9, SPT16, RTF1, SPT4, SPT6, TFG1, RPC10, RPB3, RPB4, ELF1, CDC73, SPT5, POB3, FCP1, RPB11, CTR9, LEO1, RPB2, RPB10, SPN1 -> TP53 Regulates Transcription of DNA Repair Genes, and RNA polymerase II C-terminal domain binding
RPB5, PAF1, RPB7, DST1, RPB9, SPT16, RTF1, SPT4, RPC10, RPB3, RPB4, CDC73, SPT5, POB3, RPB11, CTR9, LEO1, RPB2, RPB10 -> Transcription, RNA-templated, and Regulation of transcription-coupled nucleotide-excision repair
RPB7, RPB9, RPC10, RPB3, RPB4, RPB11, RPB2, RPB10 -> Transcription, RNA-templated
MRP1, RSM25, RSM26, MRPS17, MRP51 -> Manganese/iron superoxide dismutase, C-terminal, and Ribosomal protein S17
SPT16, RTF1, CDC73, POB3, LEO1 -> RNA polymerase II C-terminal domain binding, and FACT complex
ROX3, MED8, SRB6, MED2, SRB7, SRB4, PGD1, SOH1, NUT1, SRB5, SRB2, MED6, RGR1, MED11, SIN4, CSE2, GAL11, MED7, MED4, MED1, NUT2 -> Core mediator complex
ROX3, MED8, SRB6, SRB7, SRB4, SOH1, SRB5, SRB2, MED6, RGR1, MED11, CSE2, MED7, MED4, MED1, NUT2 -> Core mediator complex
ROX3, RGR1, CSE2, MED7, MED4, NUT2 -> Core mediator complex
MED8, SRB6, SRB4, SRB5, SRB2, MED6, MED11 -> Core mediator complex
MED2, PGD1, NUT1, SIN4, GAL11 -> Regulation of establishment of protein localization to chromosome, and Histone H3 acetylation
FUN19, SPT7, SGF29, AHC2, BRE4, TAF10, NGG1, SPT3, ADA2, CHD1, SGF73, TAF6, GCN5, TRA1, SPT8, UBP8, SPT20, AHC1, SGF11, HFI1 -> SAGA-type complex
SPT7, SGF29, TAF10, NGG1, SPT3, ADA2, SGF73, TAF6, GCN5, TRA1, SPT8, UBP8, SPT20, SGF11, HFI1 -> SAGA complex
TAF10, NGG1, SPT3, ADA2, GCN5, HFI1 -> SLIK (SAGA-like) complex
SPT7, SGF29, SGF73, TAF6, UBP8, SGF11 -> DUBm complex, and SAGA complex localization to transcription regulatory region
RRN6, RRN10, RRN7, RRN5, RRN11, RRN9, UAF30 -> RNA polymerase I transcription regulator complex
OAF1, SHE1, MUM2, YBR138C, YBR184W, PCH2, KAR4, BUG1, HED1, MLG1, ZIP1, PHO92, ECM11, GRH1, MEI4, DMC1, HOP2, YGL081W, MND1, IME4, ZIP2, HFM1, ACB1, RME1, SPO11, RIM4, SAE3, YHS7, YHR131C, SPO16, REC104, SMN1, HOP1, SPO22, POG1, MRS1, REC107, IME1, LPX2, YKR005C, RED1, REC102, CST9, GMC2, RSF1, REC114, RIM11, SLZ1, MER1, YOL131W, YSP3, MEK1, PIP2, MEI5, REC8, MSS18 -> Mixed, incl. Condensed nuclear chromosome, and mRNA editing complex
OAF1, MUM2, YBR184W, PCH2, KAR4, BUG1, HED1, ZIP1, PHO92, ECM11, GRH1, MEI4, DMC1, HOP2, MND1, IME4, ZIP2, HFM1, ACB1, RME1, SPO11, RIM4, SAE3, SPO16, REC104, HOP1, SPO22, POG1, MRS1, REC107, IME1, LPX2, YKR005C, RED1, REC102, CST9, GMC2, RSF1, REC114, RIM11, SLZ1, MER1, YOL131W, MEK1, PIP2, MEI5, REC8, MSS18 -> Mixed, incl. Condensed nuclear chromosome, and mRNA editing complex
MUM2, YBR184W, PCH2, KAR4, HED1, ZIP1, PHO92, ECM11, MEI4, DMC1, HOP2, MND1, IME4, ZIP2, HFM1, RME1, SPO11, RIM4, SPO16, REC104, HOP1, SPO22, POG1, REC107, IME1, LPX2, YKR005C, RED1, REC102, CST9, GMC2, RSF1, REC114, RIM11, SLZ1, MER1, YOL131W, MEK1, REC8 -> Mixed, incl. Condensed nuclear chromosome, and mRNA editing complex
YBR184W, PCH2, HED1, ZIP1, ECM11, MEI4, DMC1, HOP2, MND1, ZIP2, HFM1, SPO11, SPO16, REC104, HOP1, SPO22, REC107, LPX2, YKR005C, RED1, REC102, CST9, GMC2, REC114, MER1, YOL131W, MEK1, REC8 -> Condensed nuclear chromosome, and Regulation of protein sumoylation
PCH2, ZIP1, ECM11, MEI4, DMC1, HOP2, MND1, ZIP2, HFM1, SPO11, SPO16, REC104, HOP1, SPO22, REC107, RED1, REC102, CST9, GMC2, REC114, MER1, MEK1, REC8 -> Condensed nuclear chromosome, and Regulation of protein sumoylation
PCH2, ZIP1, ECM11, DMC1, HOP2, MND1, ZIP2, SPO11, SPO16, HOP1, SPO22, RED1, CST9, GMC2, MEK1, REC8 -> Synaptonemal complex, and Synaptonemal complex assembly
DMC1, SPO11, HOP1, RED1, MEK1, REC8 -> Mixed, incl. Lateral element, and Rad21/Rec8-like protein
ECM11, ZIP2, SPO16, SPO22, CST9, GMC2 -> Synaptonemal complex, and Regulation of protein sumoylation
MEI4, REC104, REC107, REC102, REC114 -> Meiotic recombination genes
MUM2, KAR4, PHO92, IME4, RME1, RIM4, POG1, IME1, RSF1, RIM11, SLZ1 -> Mixed, incl. mRNA editing complex, and Glycogen synthase kinase 3, catalytic domain
RME1, RIM4, IME1, RSF1, RIM11 -> Mixed, incl. Glycogen synthase kinase 3, catalytic domain, and Mitochondrial transcription
MHR1, MRPL31, MRPL13, MRPL20, MRPL15 -> Mixed, incl. ACP-like superfamily, and Ribonuclease III domain
MUM2, KAR4, PHO92, IME4, SLZ1 -> mRNA editing complex
